Clusters of the STRING functional association network
Organism: Streptomyces sclerotialus
Each line gives the genes, then the name.

GCA_000720555_03215; GCA_000720555_03216; GCA_000720555_03218; GCA_000720555_03221; GCA_000720555_04452; GCA_000720555_04462 -> DNA negative supercoiling activity, and Regulation of DNA metabolic process
GCA_000720555_01175; GCA_000720555_01176; GCA_000720555_03470; GCA_000720555_03471; GCA_000720555_03472; GCA_000720555_03477; GCA_000720555_03488 -> dTDP-rhamnose metabolic process, and Acarbose and validamycin biosynthesis
GCA_000720555_01422; GCA_000720555_01423; GCA_000720555_02087; GCA_000720555_06655; GCA_000720555_07127; GCA_000720555_07136 -> Mixed, incl. Phosphoglucomutase/phosphomannomutase, alpha/beta/alpha domain I, and mannose-6-phosphate isomerase activity
GCA_000720555_00930; GCA_000720555_00931; GCA_000720555_04537; GCA_000720555_04871; GCA_000720555_06136 -> DegT/DnrJ/EryC1/StrS aminotransferase family, and UDP-glucose/GDP-mannose dehydrogenase family, NAD binding domain
GCA_000720555_01087; GCA_000720555_01089; GCA_000720555_01090; GCA_000720555_01091; GCA_000720555_01092; GCA_000720555_01093; GCA_000720555_01094; GCA_000720555_01095; GCA_000720555_01096; GCA_000720555_01097; GCA_000720555_01098; GCA_000720555_01099; GCA_000720555_01100; GCA_000720555_01101; GCA_000720555_01103; GCA_000720555_01104; GCA_000720555_01105; GCA_000720555_01106; GCA_000720555_01107 -> Mixed, incl. Protein tyrosine kinase activity, and Glycosyl transferases group 1
GCA_000720555_01087; GCA_000720555_01089; GCA_000720555_01090; GCA_000720555_01092; GCA_000720555_01093; GCA_000720555_01094; GCA_000720555_01095; GCA_000720555_01096; GCA_000720555_01097; GCA_000720555_01099; GCA_000720555_01100; GCA_000720555_01101; GCA_000720555_01105; GCA_000720555_01106 -> Mostly uncharacterized, incl. Peptidase family M28, and Putative zinc binding domain
GCA_000720555_01089; GCA_000720555_01090; GCA_000720555_01099; GCA_000720555_01100; GCA_000720555_01101 -> Mixed, incl. Polysaccharide pyruvyl transferase, and Glycoprotein metabolic process
GCA_000720555_01092; GCA_000720555_01093; GCA_000720555_01094; GCA_000720555_01095; GCA_000720555_01096 -> Mixed, incl. Peptidase family M28, and Putative zinc binding domain
GCA_000720555_01091; GCA_000720555_01098; GCA_000720555_01103; GCA_000720555_01104; GCA_000720555_01107 -> Protein tyrosine kinase activity, and Lipopolysaccharide biosynthesis
GCA_000720555_02981; GCA_000720555_02982; GCA_000720555_02989; GCA_000720555_02990; GCA_000720555_02991; GCA_000720555_02992; GCA_000720555_03966; GCA_000720555_05496; GCA_000720555_05879; GCA_000720555_05895; GCA_000720555_06895 -> Mixed, incl. CDP-Glycerol:Poly(glycerophosphate) glycerophosphotransferase , and Mannose type O-glycan biosynthesis
GCA_000720555_02981; GCA_000720555_02982; GCA_000720555_02989; GCA_000720555_03966; GCA_000720555_06895 -> CDP-Glycerol:Poly(glycerophosphate) glycerophosphotransferase , and Mannose type O-glycan biosynthesis
GCA_000720555_00052; GCA_000720555_00053; GCA_000720555_00054; GCA_000720555_00056; GCA_000720555_00057; GCA_000720555_00058; GCA_000720555_00059; GCA_000720555_00060; GCA_000720555_00061; GCA_000720555_00062; GCA_000720555_00063; GCA_000720555_00064; GCA_000720555_00065; GCA_000720555_00066; GCA_000720555_00067; GCA_000720555_00068; GCA_000720555_00069; GCA_000720555_00364; GCA_000720555_00621; GCA_000720555_01182; GCA_000720555_01183; GCA_000720555_01185; GCA_000720555_01585; GCA_000720555_01586 -> Mixed, incl. Lipopolysaccharide biosynthesis, and Protein of unknown function (DUF3140)
GCA_000720555_00021; GCA_000720555_00022; GCA_000720555_00037; GCA_000720555_00142; GCA_000720555_01381; GCA_000720555_01857; GCA_000720555_01978; GCA_000720555_02292; GCA_000720555_02494; GCA_000720555_02495; GCA_000720555_02496; GCA_000720555_02789; GCA_000720555_03531; GCA_000720555_04485; GCA_000720555_05549; GCA_000720555_05752; GCA_000720555_05753; GCA_000720555_06611 -> DNA ligase activity, and Double-strand break repair via nonhomologous end joining
GCA_000720555_00053; GCA_000720555_00054; GCA_000720555_00056; GCA_000720555_00057; GCA_000720555_00058; GCA_000720555_00059; GCA_000720555_00060; GCA_000720555_00061; GCA_000720555_00062; GCA_000720555_00063; GCA_000720555_00064; GCA_000720555_00065; GCA_000720555_00066; GCA_000720555_00067; GCA_000720555_00068; GCA_000720555_00069 -> Mixed, incl. Lipopolysaccharide biosynthesis, and Positive regulation of growth
GCA_000720555_00056; GCA_000720555_00057; GCA_000720555_00058; GCA_000720555_00059; GCA_000720555_00060; GCA_000720555_00061; GCA_000720555_00062; GCA_000720555_00063; GCA_000720555_00064; GCA_000720555_00065; GCA_000720555_00066 -> Lipopolysaccharide biosynthesis, and Glycosyl transferases group 1
GCA_000720555_00057; GCA_000720555_00058; GCA_000720555_00059; GCA_000720555_00062; GCA_000720555_00063 -> Lipopolysaccharide biosynthesis
GCA_000720555_00021; GCA_000720555_00022; GCA_000720555_00037; GCA_000720555_00142; GCA_000720555_02494; GCA_000720555_02495; GCA_000720555_02496; GCA_000720555_05549; GCA_000720555_05752; GCA_000720555_05753; GCA_000720555_06611 -> DNA ligase activity
GCA_000720555_00021; GCA_000720555_00022; GCA_000720555_02494; GCA_000720555_02495; GCA_000720555_02496; GCA_000720555_05549 -> Non-homologous end-joining
GCA_000720555_01182; GCA_000720555_01183; GCA_000720555_01185; GCA_000720555_01585; GCA_000720555_01586 -> Mixed, incl. 2OG-Fe dioxygenase, and Protein of unknown function (DUF2795)
GCA_000720555_00991; GCA_000720555_00992; GCA_000720555_00993; GCA_000720555_00994; GCA_000720555_00995; GCA_000720555_00996 -> Mixed, incl. Choline metabolic process, and Glycolipid metabolic process
GCA_000720555_01187; GCA_000720555_01188; GCA_000720555_01189; GCA_000720555_01190; GCA_000720555_01191; GCA_000720555_01192; GCA_000720555_01193; GCA_000720555_01194; GCA_000720555_01195; GCA_000720555_01196; GCA_000720555_01197; GCA_000720555_01198 -> Mixed, incl. Branched-chain amino acid transport system / permease component, and Lipopolysaccharide metabolic process
GCA_000720555_01192; GCA_000720555_01193; GCA_000720555_01194; GCA_000720555_01195; GCA_000720555_01196; GCA_000720555_01197 -> Mixed, incl. Glycosyltransferase like family 2, and MobA-like NTP transferase domain
GCA_000720555_01187; GCA_000720555_01188; GCA_000720555_01189; GCA_000720555_01190; GCA_000720555_01191 -> Branched-chain amino acid transport system / permease component, and ABC transporter
GCA_000720555_01355; GCA_000720555_01356; GCA_000720555_01357; GCA_000720555_01358; GCA_000720555_01359; GCA_000720555_03485; GCA_000720555_03486; GCA_000720555_03487; GCA_000720555_03489; GCA_000720555_05716; GCA_000720555_05717; GCA_000720555_05718; GCA_000720555_05719; GCA_000720555_05720; GCA_000720555_05721; GCA_000720555_05722; GCA_000720555_07200; GCA_000720555_07201 -> Mixed, incl. Bacterial PH domain, and Polyketide sugar unit biosynthesis
GCA_000720555_01355; GCA_000720555_01356; GCA_000720555_01357; GCA_000720555_01358; GCA_000720555_01359; GCA_000720555_03485; GCA_000720555_03486; GCA_000720555_03487; GCA_000720555_03489; GCA_000720555_07200; GCA_000720555_07201 -> Mixed, incl. Polyketide sugar unit biosynthesis, and UDP-glucoronosyl and UDP-glucosyl transferase
GCA_000720555_03485; GCA_000720555_03486; GCA_000720555_03487; GCA_000720555_03489; GCA_000720555_07200; GCA_000720555_07201 -> Mixed, incl. Biosynthesis of vancomycin group antibiotics, and UDP-glucoronosyl and UDP-glucosyl transferase
GCA_000720555_01355; GCA_000720555_01356; GCA_000720555_01357; GCA_000720555_01358; GCA_000720555_01359 -> Domain of unknown function (DUF397), and Aldo/keto reductase family
GCA_000720555_05716; GCA_000720555_05717; GCA_000720555_05718; GCA_000720555_05719; GCA_000720555_05720; GCA_000720555_05721; GCA_000720555_05722 -> Mixed, incl. Bacterial PH domain, and NAD(P)H-binding
GCA_000720555_00337; GCA_000720555_00338; GCA_000720555_00339; GCA_000720555_00340; GCA_000720555_00341; GCA_000720555_00342; GCA_000720555_00343; GCA_000720555_00344 -> Mixed, incl. Clavulanic acid biosynthesis, and Type I polyketide structures
GCA_000720555_00046; GCA_000720555_00072; GCA_000720555_00333; GCA_000720555_00334; GCA_000720555_00478; GCA_000720555_00479; GCA_000720555_00480; GCA_000720555_00481; GCA_000720555_00482; GCA_000720555_00483; GCA_000720555_00484; GCA_000720555_00485; GCA_000720555_00486; GCA_000720555_01401; GCA_000720555_01402; GCA_000720555_01595; GCA_000720555_01596; GCA_000720555_01600; GCA_000720555_01601; GCA_000720555_02110; GCA_000720555_02801; GCA_000720555_03111; GCA_000720555_03935; GCA_000720555_03936; GCA_000720555_04134; GCA_000720555_04135; GCA_000720555_04136; GCA_000720555_04137; GCA_000720555_04141; GCA_000720555_04142; GCA_000720555_04143; GCA_000720555_04673; GCA_000720555_04818; GCA_000720555_05182; GCA_000720555_05464; GCA_000720555_05465; GCA_000720555_05466; GCA_000720555_05467; GCA_000720555_05469; GCA_000720555_05474; GCA_000720555_05756; GCA_000720555_05759; GCA_000720555_05761; GCA_000720555_05964; GCA_000720555_05965; GCA_000720555_05966; GCA_000720555_05969; GCA_000720555_06043; GCA_000720555_06080; GCA_000720555_06090; GCA_000720555_06737; GCA_000720555_06744; GCA_000720555_06745; GCA_000720555_06746; GCA_000720555_06747; GCA_000720555_06867 -> Mixed, incl. Starch and sucrose metabolism, and Amino acid permease
GCA_000720555_00046; GCA_000720555_00072; GCA_000720555_00333; GCA_000720555_00334; GCA_000720555_01401; GCA_000720555_01402; GCA_000720555_01595; GCA_000720555_01596; GCA_000720555_02110; GCA_000720555_02801; GCA_000720555_03111; GCA_000720555_04134; GCA_000720555_04135; GCA_000720555_04136; GCA_000720555_04137; GCA_000720555_04141; GCA_000720555_04142; GCA_000720555_04143; GCA_000720555_04673; GCA_000720555_04818; GCA_000720555_05464; GCA_000720555_05465; GCA_000720555_05466; GCA_000720555_05467; GCA_000720555_05469; GCA_000720555_05474; GCA_000720555_05756; GCA_000720555_05759; GCA_000720555_05761; GCA_000720555_05964; GCA_000720555_05965; GCA_000720555_05966; GCA_000720555_05969; GCA_000720555_06043; GCA_000720555_06080; GCA_000720555_06090; GCA_000720555_06737; GCA_000720555_06744; GCA_000720555_06745; GCA_000720555_06746; GCA_000720555_06747; GCA_000720555_06867 -> Starch and sucrose metabolism, and Amino acid permease
GCA_000720555_00046; GCA_000720555_00072; GCA_000720555_00333; GCA_000720555_00334; GCA_000720555_01401; GCA_000720555_01402; GCA_000720555_02110; GCA_000720555_02801; GCA_000720555_03111; GCA_000720555_04134; GCA_000720555_04135; GCA_000720555_04136; GCA_000720555_04137; GCA_000720555_04141; GCA_000720555_04142; GCA_000720555_04143; GCA_000720555_04673; GCA_000720555_04818; GCA_000720555_05464; GCA_000720555_05465; GCA_000720555_05466; GCA_000720555_05467; GCA_000720555_05469; GCA_000720555_05474; GCA_000720555_05756; GCA_000720555_05759; GCA_000720555_05761; GCA_000720555_06043; GCA_000720555_06080; GCA_000720555_06090; GCA_000720555_06737; GCA_000720555_06744; GCA_000720555_06745; GCA_000720555_06746; GCA_000720555_06747; GCA_000720555_06867 -> Starch and sucrose metabolism, and Glycosyltransferase Family 4
GCA_000720555_00046; GCA_000720555_00072; GCA_000720555_00333; GCA_000720555_00334; GCA_000720555_01401; GCA_000720555_01402; GCA_000720555_02110; GCA_000720555_02801; GCA_000720555_03111; GCA_000720555_04134; GCA_000720555_04135; GCA_000720555_04137; GCA_000720555_04673; GCA_000720555_04818; GCA_000720555_05464; GCA_000720555_05465; GCA_000720555_05466; GCA_000720555_05467; GCA_000720555_05469; GCA_000720555_05474; GCA_000720555_05756; GCA_000720555_05759; GCA_000720555_05761; GCA_000720555_06043; GCA_000720555_06080; GCA_000720555_06090; GCA_000720555_06737; GCA_000720555_06867 -> Starch and sucrose metabolism
GCA_000720555_00046; GCA_000720555_01401; GCA_000720555_01402; GCA_000720555_02110; GCA_000720555_02801; GCA_000720555_03111; GCA_000720555_04134; GCA_000720555_04135; GCA_000720555_04137; GCA_000720555_05464; GCA_000720555_05465; GCA_000720555_05466; GCA_000720555_05467; GCA_000720555_05469; GCA_000720555_05474; GCA_000720555_05756; GCA_000720555_05759; GCA_000720555_05761; GCA_000720555_06867 -> Mixed, incl. Alpha amylase, catalytic domain, and Alpha-amylase domain
GCA_000720555_03111; GCA_000720555_04134; GCA_000720555_04135; GCA_000720555_04137; GCA_000720555_05464; GCA_000720555_05465; GCA_000720555_05466; GCA_000720555_05467; GCA_000720555_05469; GCA_000720555_05474; GCA_000720555_05756; GCA_000720555_05759; GCA_000720555_05761 -> Alpha amylase, catalytic domain, and Alpha-amylase domain
GCA_000720555_03111; GCA_000720555_05464; GCA_000720555_05465; GCA_000720555_05466; GCA_000720555_05467; GCA_000720555_05469; GCA_000720555_05761 -> Mixed, incl. Glucan biosynthetic process, and Glycogen catabolic process
GCA_000720555_00046; GCA_000720555_01401; GCA_000720555_01402; GCA_000720555_02801; GCA_000720555_06867 -> Glycosyl hydrolases family 15, and Trehalose metabolic process
GCA_000720555_00072; GCA_000720555_04673; GCA_000720555_04818; GCA_000720555_06043; GCA_000720555_06080; GCA_000720555_06090; GCA_000720555_06737 -> Mixed, incl. Amino acid permease, and Domain of unknown function (DUF3459)
GCA_000720555_01381; GCA_000720555_01857; GCA_000720555_01978; GCA_000720555_02292; GCA_000720555_02789; GCA_000720555_04485 -> Mixed, incl. Histidinol dehydrogenase, and Helicase conserved C-terminal domain
GCA_000720555_00478; GCA_000720555_00479; GCA_000720555_00480; GCA_000720555_00481; GCA_000720555_00482; GCA_000720555_00483; GCA_000720555_00484; GCA_000720555_00485; GCA_000720555_00486; GCA_000720555_05182 -> Mixed, incl. Peptidase family M50, and Domain of unknown function (DUF1918)
